# Glycine, serine and threonine metabolism - Thalassospira sp. GO-4
KEGG pathway thgo00260
Organism: Thalassospira sp. GO-4 (Prokaryotes > Bacteria > Alphaproteobacteria > Thalassospira)
Genes are placed on KEGG's reference pathway by orthology. The organism may not use every step.
Class: Metabolism > Amino acid metabolism

## Threonine biosynthesis, aspartate => homoserine => threonine (module M00018, complete in this genome)
1. L-Aspartate => 4-Phospho-L-aspartate. ATP + L-Aspartate <=> ADP + 4-Phospho-L-aspartate (R00480, EC 2.7.2.4). Catalysed by aspartate kinase: M9H61_04255, M9H61_19995.
2. 4-Phospho-L-aspartate => L-Aspartate 4-semialdehyde. L-Aspartate 4-semialdehyde + Orthophosphate + NADP+ <=> 4-Phospho-L-aspartate + NADPH + H+ (R02291, EC 1.2.1.11). Catalysed by aspartate-semialdehyde dehydrogenase: M9H61_11435, M9H61_12425.
3. L-Aspartate 4-semialdehyde <=> L-Homoserine. L-Homoserine + NAD+ <=> L-Aspartate 4-semialdehyde + NADH + H+ (R01773, EC 1.1.1.3). Catalysed by homoserine dehydrogenase: M9H61_02500. Alternatively: L-Homoserine + NADP+ <=> L-Aspartate 4-semialdehyde + NADPH + H+ (R01775, EC 1.1.1.3). Catalysed by homoserine dehydrogenase: M9H61_02500.
4. L-Homoserine => O-Phospho-L-homoserine. ATP + L-Homoserine <=> ADP + O-Phospho-L-homoserine (R01771, EC 2.7.1.39). Catalysed by homoserine kinase type II: M9H61_16780.
5. O-Phospho-L-homoserine => L-Threonine. O-Phospho-L-homoserine + H2O <=> L-Threonine + Orthophosphate (R01466, EC 4.2.3.1). Catalysed by threonine synthase: thrC (M9H61_16895).

## Ectoine biosynthesis, aspartate => ectoine (module M00033, complete in this genome)
1. L-Aspartate => 4-Phospho-L-aspartate. Reaction R00480 (M9H61_04255, M9H61_19995), as in step 1 of module M00018.
2. 4-Phospho-L-aspartate => L-Aspartate 4-semialdehyde. Reaction R02291 (M9H61_11435, M9H61_12425), as in step 2 of module M00018.
3. L-Aspartate 4-semialdehyde => L-2,4-Diaminobutanoate. L-Glutamate + L-Aspartate 4-semialdehyde <=> 2-Oxoglutarate + L-2,4-Diaminobutanoate (R06977, EC 2.6.1.76). Catalysed by diaminobutyrate-2-oxoglutarate transaminase: ectB (M9H61_04245); L-2,4-diaminobutyrate transaminase: M9H61_10150.
4. L-2,4-Diaminobutanoate => N(gamma)-Acetyldiaminobutyrate. L-2,4-Diaminobutanoate + Acetyl-CoA <=> N(gamma)-Acetyldiaminobutyrate + CoA (R06978, EC 2.3.1.178). Catalysed by L-2,4-diaminobutyric acid acetyltransferase: ectA (M9H61_04240).
5. N(gamma)-Acetyldiaminobutyrate => Ectoine. N(gamma)-Acetyldiaminobutyrate <=> H2O + Ectoine (R06979, EC 4.2.1.108). Catalysed by L-ectoine synthase: M9H61_04250.

## Ectoine degradation, ectoine => aspartate (module M00919, complete in this genome)
1. Ectoine => N(alpha)-Acetyl-L-2,4-diaminobutyrate. Ectoine + H2O <=> N(alpha)-Acetyl-L-2,4-diaminobutyrate (R09800, EC 3.5.4.44). Catalysed by ectoine hydrolase: doeA (M9H61_10195).
2. N(alpha)-Acetyl-L-2,4-diaminobutyrate => L-2,4-Diaminobutanoate. N(alpha)-Acetyl-L-2,4-diaminobutyrate + H2O <=> L-2,4-Diaminobutanoate + Acetate (R09801, EC 3.5.1.125). Catalysed by N2-acetyl-L-2,4-diaminobutanoate deacetylase: doeB (M9H61_10200).
3. L-2,4-Diaminobutanoate => L-Aspartate 4-semialdehyde. Reaction R06977 (ectB, M9H61_10150), as in step 3 of module M00033.
4. L-Aspartate 4-semialdehyde => L-Aspartate. L-Aspartate 4-semialdehyde + NAD+ + H2O <=> L-Aspartate + NADH + H+ (R09805, EC 1.2.1.-). Catalysed by aspartate-semialdehyde dehydrogenase: M9H61_10145.

## Serine biosynthesis, glycerate-3P => serine (module M00020, complete in this genome)
1. 3-Phospho-D-glycerate <=> 3-Phosphonooxypyruvate. 3-Phospho-D-glycerate + NAD+ <=> 3-Phosphonooxypyruvate + NADH + H+ (R01513, EC 1.1.1.95). Catalysed by D-3-phosphoglycerate dehydrogenase / 2-oxoglutarate reductase: serA (M9H61_06435), M9H61_17580.
2. 3-Phosphonooxypyruvate <=> O-Phospho-L-serine. O-Phospho-L-serine + 2-Oxoglutarate <=> 3-Phosphonooxypyruvate + L-Glutamate (R04173, EC 2.6.1.52). Catalysed by phosphoserine aminotransferase: M9H61_03020.
3. O-Phospho-L-serine => L-Serine. O-Phospho-L-serine + H2O <=> L-Serine + Orthophosphate (R00582, EC 3.1.3.3). Catalysed by phosphoserine phosphatase: serB (M9H61_19715).

## Betaine biosynthesis, choline => betaine (module M00555, complete in this genome)
1. Choline => Betaine aldehyde. Choline + Acceptor <=> Betaine aldehyde + Reduced acceptor (R01025, EC 1.1.99.1). Catalysed by choline dehydrogenase: betA (M9H61_05245).
2. Betaine aldehyde => Betaine. Betaine aldehyde + NAD+ + H2O <=> Betaine + NADH + 2 H+ (R02565, EC 1.2.1.8). Catalysed by betaine-aldehyde dehydrogenase: betB (M9H61_05250). Alternatively: Betaine aldehyde + NADP+ + H2O <=> Betaine + NADPH + 2 H+ (R02566, EC 1.2.1.8). Catalysed by betaine-aldehyde dehydrogenase: betB.

## Glycine cleavage system (module M00621, complete in this genome)
1. Glycine + Lipoylprotein <=> [Protein]-S8-aminomethyldihydrolipoyllysine + CO2 (R03425, EC 1.4.4.2). Catalysed by glycine cleavage system P protein (glycine dehydrogenase) subunit 1: gcvPA (M9H61_16805); glycine cleavage system P protein (glycine dehydrogenase) subunit 2: gcvPB (M9H61_16810).
2. [Protein]-S8-aminomethyldihydrolipoyllysine + Tetrahydrofolate <=> Dihydrolipoylprotein + 5,10-Methylenetetrahydrofolate + Ammonia (R04125, EC 2.1.2.10). Catalysed by glycine cleavage system T protein (aminomethyltransferase): gcvT (M9H61_16795).
3. Dihydrolipoylprotein => Lipoylprotein. Dihydrolipoylprotein + NAD+ <=> Lipoylprotein + NADH + H+ (R03815, EC 1.8.1.4). Catalysed by dihydrolipoyl dehydrogenase: lpdA (M9H61_04710), lpdA (M9H61_11805).
4. From the substrate of step 2: Glycine + Tetrahydrofolate => Ammonia + 5,10-Methylenetetrahydrofolate. Glycine + Tetrahydrofolate + NAD+ <=> 5,10-Methylenetetrahydrofolate + Ammonia + CO2 + NADH + H+ (R01221, EC 1.4.1.27). Catalysed by glycine cleavage system P protein (glycine dehydrogenase) subunit 1: gcvPA; glycine cleavage system P protein (glycine dehydrogenase) subunit 2: gcvPB; dihydrolipoyl dehydrogenase: lpdA; glycine cleavage system T protein (aminomethyltransferase): gcvT; glycine cleavage system H protein: gcvH (M9H61_16800).

## Further reactions
- Glycine <=> L-Serine. 5,10-Methylenetetrahydrofolate + Glycine + H2O <=> Tetrahydrofolate + L-Serine (R00945, EC 2.1.2.1). Catalysed by glycine hydroxymethyltransferase: M9H61_04425.
- L-Serine => Pyruvate. L-Serine <=> Pyruvate + Ammonia (R00220, EC 4.3.1.17, 4.3.1.19). Catalysed by L-serine dehydratase: M9H61_05235, M9H61_11240; threonine dehydratase: M9H61_02785, M9H61_03000, M9H61_04530, eutB (M9H61_10185).
- 5-Hydroxyectoine <=> (2S,3S)-2-Acetamido-3-hydroxy-4-aminobutyrate. 5-Hydroxyectoine + H2O <=> (2S,3S)-2-Acetamido-3-hydroxy-4-aminobutyrate (R13638, EC 3.5.4.44). Catalysed by ectoine hydrolase: doeA.
- (2S,3S)-2-Acetamido-3-hydroxy-4-aminobutyrate => 4-Amino-L-allothreonine. (2S,3S)-2-Acetamido-3-hydroxy-4-aminobutyrate + H2O <=> 4-Amino-L-allothreonine + Acetate (R13639, EC 3.5.1.125). Catalysed by N2-acetyl-L-2,4-diaminobutanoate deacetylase: doeB.
- L-Threonine <=> Glycine. L-Threonine <=> Glycine + Acetaldehyde (R00751, EC 4.1.2.48). Catalysed by threonine aldolase: M9H61_09510, M9H61_09515.
- Glycine => 5-Aminolevulinate. Succinyl-CoA + Glycine <=> 5-Aminolevulinate + CoA + CO2 (R00830, EC 2.3.1.37). Catalysed by 5-aminolevulinate synthase: hemA (M9H61_01475).
- Glycine <=> L-Allothreonine. L-Allothreonine <=> Glycine + Acetaldehyde (R06171, EC 4.1.2.48). Catalysed by threonine aldolase: M9H61_09510, M9H61_09515.
- L-Threonine => 2-Oxobutanoate. L-Threonine <=> 2-Oxobutanoate + Ammonia (R00996, EC 4.3.1.19). Catalysed by threonine dehydratase: M9H61_02785, M9H61_03000, M9H61_04530, eutB.
- L-Serine => Phosphatidylserine. CDP-diacylglycerol + L-Serine <=> CMP + Phosphatidylserine (R01800, EC 2.7.8.8). Catalysed by CDP-diacylglycerol---serine O-phosphatidyltransferase: pssA (M9H61_08525).
- L-Serine => L-Tryptophan. L-Serine + Indoleglycerol phosphate <=> L-Tryptophan + D-Glyceraldehyde 3-phosphate + H2O (R02722, EC 4.2.1.20). Catalysed by tryptophan synthase alpha chain: trpA (M9H61_14640); tryptophan synthase beta chain: trpB (M9H61_14645).
- D-Glycerate => 2-Phospho-D-glycerate. D-Glycerate + ATP <=> 2-Phospho-D-glycerate + ADP (R08572, EC 2.7.1.165). Catalysed by glycerate 2-kinase: M9H61_01605, M9H61_18810.
- 2-Phospho-D-glycerate <=> 3-Phospho-D-glycerate (R01518, EC 5.4.2.12). Catalysed by 2,3-bisphosphoglycerate-independent phosphoglycerate mutase: gpmI (M9H61_11245).

## Other genes on the map
- M9H61_14000: glyoxylate/hydroxypyruvate reductase

## Modules complete in this genome
- Serine biosynthesis, glycerate-3P => serine (M00020)
- Ectoine biosynthesis, aspartate => ectoine (M00033)
- Threonine biosynthesis, aspartate => homoserine => threonine (M00018)
- Betaine biosynthesis, choline => betaine (M00555)
- Glycine cleavage system (M00621)
- Ectoine degradation, ectoine => aspartate (M00919)
